# Chloroalkane and chloroalkene degradation - Actinoplanes sichuanensis
KEGG pathway asic00625
Organism: Actinoplanes sichuanensis (Prokaryotes > Bacteria > Actinomycetota > Actinoplanes)
The steps and any description are KEGG's general ones. This genome's genes are matched to them by orthology.
Class: Metabolism > Xenobiotics biodegradation and metabolism

[Reactions]
* Chloroacetaldehyde => Chloroacetic acid. Chloroacetaldehyde + NAD+ + H2O <=> Chloroacetic acid + NADH + H+ (R05286, EC 1.2.1.3). Catalysed by aldehyde dehydrogenase (NAD+): Q0Z83_095180, Q0Z83_095930, Q0Z83_019450, Q0Z83_065000.
* Chloroacetic acid => Glycolate. Chloroacetic acid + H2O <=> Glycolate + Hydrochloric acid (R05287, EC 3.8.1.2, 3.8.1.3). Catalysed by 2-haloacid dehalogenase: Q0Z83_095140; haloacetate dehalogenase: Q0Z83_013050.
* trans-3-Chloro-2-propene-1-ol => trans-3-Chloroallyl aldehyde. trans-3-Chloro-2-propene-1-ol + NAD+ <=> trans-3-Chloroallyl aldehyde + NADH + H+ (R05233, EC 1.1.1.1). Catalysed by alcohol dehydrogenase: Q0Z83_019390; S-(hydroxymethyl)glutathione dehydrogenase / alcohol dehydrogenase: Q0Z83_095940, Q0Z83_064930; acetaldehyde dehydrogenase / alcohol dehydrogenase: adhE (Q0Z83_080730); alcohol dehydrogenase, propanol-preferring: adhP (Q0Z83_041470), Q0Z83_065150.
* trans-3-Chloroallyl aldehyde => trans-3-Chloroacrylic acid. trans-3-Chloroallyl aldehyde + H2O <=> trans-3-Chloroacrylic acid + 2 H+ (R05237, EC 1.2.1.3). Catalysed by aldehyde dehydrogenase (NAD+): Q0Z83_095180, Q0Z83_095930, Q0Z83_019450, Q0Z83_065000.
* cis-3-Chloro-2-propene-1-ol => cis-3-Chloroallyl aldehyde. cis-3-Chloro-2-propene-1-ol + NAD+ <=> cis-3-Chloroallyl aldehyde + NADH + H+ (R05234, EC 1.1.1.1). Catalysed by alcohol dehydrogenase: Q0Z83_019390; S-(hydroxymethyl)glutathione dehydrogenase / alcohol dehydrogenase: Q0Z83_095940, Q0Z83_064930; acetaldehyde dehydrogenase / alcohol dehydrogenase: adhE; alcohol dehydrogenase, propanol-preferring: adhP, Q0Z83_065150.
* cis-3-Chloroallyl aldehyde => cis-3-Chloroacrylic acid. cis-3-Chloroallyl aldehyde + H2O <=> cis-3-Chloroacrylic acid + 2 H+ (R05238, EC 1.2.1.3). Catalysed by aldehyde dehydrogenase (NAD+): Q0Z83_095180, Q0Z83_095930, Q0Z83_019450, Q0Z83_065000.
